LPS lipid A biosynthesis in Tenacibaculum lutimaris

Class: Bacterial outer membrane biogenesis. Proteins placed by automatic annotation (unreviewed entries).

Member: UDP-3-O-(3-hydroxymyristoyl)glucosamine N-acyltransferase (EC 2.3.1.191). Genes: lpxD (C8N26_1550, A0A420E1G7)
  a UDP-3-O-[(3R)-3-hydroxyacyl]-alpha-D-glucosamine + a (3R)-hydroxyacyl-[ACP] = a UDP-2-N,3-O-bis[(3R)-3-hydroxyacyl]-alpha-D-glucosamine + holo-[ACP] + H(+) [RHEA:53836]
